MapMan bin: Amino acid metabolism > biosynthesis > glutamate family > glutamate-derived amino acids > gamma-aminobutyrate (GABA)
Species: Vanilla planifolia
Database: MapMan bin assignment (PLAZA 5.0)
Identifier: 4.1.1.1.3
Parent bin: Amino acid metabolism > biosynthesis > glutamate family > glutamate-derived amino acids
Child terms with annotated genes: Amino acid metabolism > biosynthesis > glutamate family > glutamate-derived amino acids > gamma-aminobutyrate (GABA) > glutamate decarboxylase (3)

Amino acid metabolism > biosynthesis > glutamate family > glutamate-derived amino acids > gamma-aminobutyrate (GABA) > glutamate decarboxylase (3):
- HPP92_009319
- HPP92_016180
- HPP92_026736
